# Lipid metabolism > glycerolipid metabolism > phosphatidate biosynthesis > mitochondrial lysophosphatidate biosynthesis > glycerol-3-phosphate acyltransferase (GPAT1-3)

Organism: Lotus japonicus
Source: MapMan bin assignment (MapMan store resource 543)

Genes assigned to this bin (5):
- lotjagi5g1v0242700
- lotjagi1g1v0041500
- lotjagi6g1v0168400
- lotjagi1g1v0149900
- lotjagi1g1v0757700

Identifier: 5.2.1.3.1
Parent bin: Lipid metabolism > glycerolipid metabolism > phosphatidate biosynthesis > mitochondrial lysophosphatidate biosynthesis
